EMBL GEMs Mucilaginibacter lappiensis ATCC BAA 1855: Cell Envelope Biosynthesis
Organism: Mucilaginibacter lappiensis ATCC BAA 1855
106 reactions and 36 genes.
The model file names no subsystems; reactions are grouped by the subsystem or pathway that their identifiers have in BiGG, VMH, KEGG or MetaCyc, so a group may be only a fragment of its pathway.

1. 3-oxoacyl-[acyl-carrier-protein] reductase (n-C4:0) (3OAR40), EC 1.1.1.100
   Acetoacetyl-ACP + H+ + NADPH <=> (3R)-3-Hydroxyacyl-[acyl-carrier protein] + NADP+  (cytosol)
   Genes: WP_076373761.1 or WP_076373905.1 or WP_076378063.1

2. 3-hydroxyacyl-[acyl-carrier-protein] dehydratase (n-C4:0) (3HAD40), EC 4.2.1.58
   (3R)-3-Hydroxyacyl-[acyl-carrier protein] => But-2-enoyl-[acyl-carrier protein] + H2O  (cytosol)

3. Enoyl-[acyl-carrier-protein] reductase (NADH) (n-C4:0) (EAR40x), EC 2.3.1.-
   But-2-enoyl-[acyl-carrier protein] + H+ + NADH => Butyryl-ACP (n-C4:0ACP) + NAD+  (cytosol)
   Genes: WP_076379044.1

4. 3-oxoacyl-[acyl-carrier-protein] synthase (n-C6:0) (3OAS60), EC 2.3.1.86
   Butyryl-ACP (n-C4:0ACP) + H+ + Malonyl-[acyl-carrier protein] => 3-Oxohexanoyl-[acyl-carrier protein] + Acyl carrier protein + CO2  (cytosol)
   Genes: WP_076373867.1 or WP_076373912.1

5. 3-oxoacyl-[acyl-carrier-protein] reductase (n-C6:0) (3OAR60), EC 2.3.1.86
   3-Oxohexanoyl-[acyl-carrier protein] + H+ + NADPH <=> (R)-3-Hydroxyhexanoyl-[acyl-carrier protein] + NADP+  (cytosol)
   Genes: WP_076373761.1 or WP_076373905.1 or WP_076378063.1

6. 3-hydroxyacyl-[acyl-carrier-protein] dehydratase (n-C6:0) (3HAD60), EC 4.2.1.59
   (R)-3-Hydroxyhexanoyl-[acyl-carrier protein] => H2O + Trans-Hex-2-enoyl-[acyl-carrier protein]  (cytosol)

7. Enoyl-[acyl-carrier-protein] reductase (NADH) (n-C6:0) (EAR60x), EC 2.3.1.-
   H+ + NADH + Trans-Hex-2-enoyl-[acyl-carrier protein] => Hexanoyl-ACP (n-C6:0ACP) + NAD+  (cytosol)
   Genes: WP_076379044.1

8. 3-oxoacyl-[acyl-carrier-protein] synthase (n-C8:0) (3OAS80), EC 2.3.1.86
   H+ + Hexanoyl-ACP (n-C6:0ACP) + Malonyl-[acyl-carrier protein] => 3-Oxooctanoyl-[acyl-carrier protein] + Acyl carrier protein + CO2  (cytosol)
   Genes: WP_076373867.1 or WP_076373912.1

9. 3-oxoacyl-[acyl-carrier-protein] reductase (n-C8:0) (3OAR80), EC 2.3.1.86
   3-Oxooctanoyl-[acyl-carrier protein] + H+ + NADPH <=> (R)-3-Hydroxyoctanoyl-[acyl-carrier protein] + NADP+  (cytosol)
   Genes: WP_076373761.1 or WP_076373905.1 or WP_076378063.1

10. 3-hydroxyacyl-[acyl-carrier-protein] dehydratase (n-C8:0) (3HAD80), EC 4.2.1.59
   (R)-3-Hydroxyoctanoyl-[acyl-carrier protein] => H2O + Trans-Oct-2-enoyl-[acyl-carrier protein]  (cytosol)

11. Enoyl-[acyl-carrier-protein] reductase (NADH) (n-C8:0) (EAR80x), EC 2.3.1.-
   H+ + NADH + Trans-Oct-2-enoyl-[acyl-carrier protein] => NAD+ + Octanoyl-ACP (n-C8:0ACP)  (cytosol)
   Genes: WP_076379044.1

12. 3-oxoacyl-[acyl-carrier-protein] synthase (n-C10:0) (3OAS100), EC 2.3.1.86
   H+ + Malonyl-[acyl-carrier protein] + Octanoyl-ACP (n-C8:0ACP) => 3-Oxodecanoyl-[acyl-carrier protein] + Acyl carrier protein + CO2  (cytosol)
   Genes: WP_076373867.1 or WP_076373912.1

13. 3-oxoacyl-[acyl-carrier-protein] reductase (n-C10:0) (3OAR100), EC 2.3.1.86
   3-Oxodecanoyl-[acyl-carrier protein] + H+ + NADPH <=> (R)-3-Hydroxydecanoyl-[acyl-carrier protein] + NADP+  (cytosol)
   Genes: WP_076373761.1 or WP_076373905.1 or WP_076378063.1

14. 3-hydroxyacyl-[acyl-carrier-protein] dehydratase (n-C10:0) (3HAD100), EC 4.2.1.59
   (R)-3-Hydroxydecanoyl-[acyl-carrier protein] => H2O + Trans-Dec-2-enoyl-[acyl-carrier protein]  (cytosol)

15. Enoyl-[acyl-carrier-protein] reductase (NADH) (n-C10:0) (EAR100x), EC 2.3.1.-
   H+ + NADH + Trans-Dec-2-enoyl-[acyl-carrier protein] => Decanoyl-ACP (n-C10:0ACP) + NAD+  (cytosol)
   Genes: WP_076379044.1

16. 3-oxoacyl-[acyl-carrier-protein] synthase (n-C12:0) (3OAS120), EC 2.3.1.86
   Decanoyl-ACP (n-C10:0ACP) + H+ + Malonyl-[acyl-carrier protein] => 3-Oxododecanoyl-[acyl-carrier protein] + Acyl carrier protein + CO2  (cytosol)
   Genes: WP_076373867.1 or WP_076373912.1

17. 3-oxoacyl-[acyl-carrier-protein] reductase (n-C12:0) (3OAR120), EC 2.3.1.86
   3-Oxododecanoyl-[acyl-carrier protein] + H+ + NADPH <=> (R)-3-Hydroxydodecanoyl-[acyl-carrier protein] + NADP+  (cytosol)
   Genes: WP_076373761.1 or WP_076373905.1 or WP_076378063.1

18. 3-hydroxyacyl-[acyl-carrier-protein] dehydratase (n-C12:0) (3HAD120), EC 4.2.1.59
   (R)-3-Hydroxydodecanoyl-[acyl-carrier protein] => H2O + Trans-Dodec-2-enoyl-[acyl-carrier protein]  (cytosol)

19. Enoyl-[acyl-carrier-protein] reductase (NADH) (n-C12:0) (EAR120x), EC 2.3.1.-
   H+ + NADH + Trans-Dodec-2-enoyl-[acyl-carrier protein] => Dodecanoyl-ACP (n-C12:0ACP) + NAD+  (cytosol)
   Genes: WP_076379044.1

20. 3-oxoacyl-[acyl-carrier-protein] synthase (n-C14:0) (3OAS140), EC 2.3.1.86
   Dodecanoyl-ACP (n-C12:0ACP) + H+ + Malonyl-[acyl-carrier protein] => 3-Oxotetradecanoyl-[acyl-carrier protein] + Acyl carrier protein + CO2  (cytosol)
   Genes: WP_076373867.1 or WP_076373912.1

21. 3-oxoacyl-[acyl-carrier-protein] reductase (n-C14:0) (3OAR140), EC 2.3.1.86
   3-Oxotetradecanoyl-[acyl-carrier protein] + H+ + NADPH <=> (R)-3-Hydroxytetradecanoyl-[acyl-carrier protein] + NADP+  (cytosol)
   Genes: WP_076373761.1 or WP_076373905.1 or WP_076378063.1

22. 3-hydroxyacyl-[acyl-carrier-protein] dehydratase (n-C14:0) (3HAD140), EC 4.2.1.59
   (R)-3-Hydroxytetradecanoyl-[acyl-carrier protein] => H2O + Trans-Tetradec-2-enoyl-[acyl-carrier protein]  (cytosol)

23. Enoyl-[acyl-carrier-protein] reductase (NADH) (n-C14:0) (EAR140x), EC 2.3.1.-
   H+ + NADH + Trans-Tetradec-2-enoyl-[acyl-carrier protein] => Myristoyl-ACP (n-C14:0ACP) + NAD+  (cytosol)
   Genes: WP_076379044.1

24. 3-oxoacyl-[acyl-carrier-protein] synthase (n-C16:0) (3OAS160), EC 2.3.1.86
   H+ + Malonyl-[acyl-carrier protein] + Myristoyl-ACP (n-C14:0ACP) => 3-Oxohexadecanoyl-[acyl-carrier protein] + Acyl carrier protein + CO2  (cytosol)
   Genes: WP_076373867.1 or WP_076373912.1

25. 3-oxoacyl-[acyl-carrier-protein] reductase (n-C16:0) (3OAR160), EC 2.3.1.86
   3-Oxohexadecanoyl-[acyl-carrier protein] + H+ + NADPH <=> R-3-hydroxypalmitoyl-[acyl-carrier protein] + NADP+  (cytosol)
   Genes: WP_076373761.1 or WP_076373905.1 or WP_076378063.1

26. 3-hydroxyacyl-[acyl-carrier-protein] dehydratase (n-C16:0) (3HAD160), EC 4.2.1.59
   R-3-hydroxypalmitoyl-[acyl-carrier protein] => H2O + Trans-Hexadec-2-enoyl-[acyl-carrier protein]  (cytosol)

27. Enoyl-[acyl-carrier-protein] reductase (NADH) (n-C16:0) (EAR160x), EC 1.3.1.9
   H+ + NADH + Trans-Hexadec-2-enoyl-[acyl-carrier protein] => NAD+ + Palmitoyl-ACP (n-C16:0ACP)  (cytosol)
   Genes: WP_076379044.1

28. 3-oxoacyl-[acyl-carrier-protein] synthase (n-C18:0) (3OAS180), EC 2.3.1.41
   H+ + Malonyl-[acyl-carrier protein] + Palmitoyl-ACP (n-C16:0ACP) => 3-Oxooctadecanoyl-[acyl-carrier protein] + Acyl carrier protein + CO2  (cytosol)
   Genes: WP_076373867.1 or WP_076373912.1

29. 3-oxoacyl-[acyl-carrier-protein] reductase (n-C18:0) (3OAR180), EC 1.1.1.100
   3-Oxooctadecanoyl-[acyl-carrier protein] + H+ + NADPH <=> (R)-3-Hydroxyoctadecanoyl-[acyl-carrier protein] + NADP+  (cytosol)
   Genes: WP_076373761.1 or WP_076373905.1 or WP_076378063.1

30. 3-hydroxyacyl-[acyl-carrier-protein] dehydratase (n-C18:0) (3HAD180), EC 4.2.1.61
   (R)-3-Hydroxyoctadecanoyl-[acyl-carrier protein] => H2O + Trans-octadec-2-enoyl-[acyl-carrier protein]  (cytosol)

31. Enoyl-[acyl-carrier-protein] reductase (NADH) (n-C18:0) (EAR180x), EC 1.3.1.9
   H+ + NADH + Trans-octadec-2-enoyl-[acyl-carrier protein] => NAD+ + Octadecanoyl-ACP (n-C18:0ACP)  (cytosol)
   Genes: WP_076379044.1

32. Enoyl-[acyl-carrier-protein] reductase (NADPH) (n-C18:0) (EAR180y), EC 1.3.1.10
   H+ + NADPH + Trans-octadec-2-enoyl-[acyl-carrier protein] => NADP+ + Octadecanoyl-ACP (n-C18:0ACP)  (cytosol)
   Genes: WP_076379044.1

33. Acyl-[acyl-carrier-protein] synthetase (n-C14:0) (AACPS1), EC 6.2.1.20
   Acyl carrier protein + ATP + Tetradecanoate (n-C14:0) => AMP + Myristoyl-ACP (n-C14:0ACP) + Diphosphate  (cytosol)

34. Acyl-[acyl-carrier-protein] synthetase  (n-C10:0) (AACPS8), EC 6.2.1.20
   Acyl carrier protein + ATP + Decanoate (n-C10:0) => AMP + Decanoyl-ACP (n-C10:0ACP) + Diphosphate  (cytosol)

35. Enoyl-[acyl-carrier-protein] reductase (NADPH) (n-C16:0) (EAR160y), EC 1.3.1.10
   H+ + NADPH + Trans-Hexadec-2-enoyl-[acyl-carrier protein] => NADP+ + Palmitoyl-ACP (n-C16:0ACP)  (cytosol)
   Genes: WP_076379044.1

36. Enoyl-[acyl-carrier-protein] reductase (NADPH) (n-C14:0) (EAR140y), EC 2.3.1.86
   H+ + NADPH + Trans-Tetradec-2-enoyl-[acyl-carrier protein] => Myristoyl-ACP (n-C14:0ACP) + NADP+  (cytosol)
   Genes: WP_076379044.1

37. Enoyl-[acyl-carrier-protein] reductase (NADPH) (n-C12:0) (EAR120y), EC 2.3.1.86
   H+ + NADPH + Trans-Dodec-2-enoyl-[acyl-carrier protein] => Dodecanoyl-ACP (n-C12:0ACP) + NADP+  (cytosol)
   Genes: WP_076379044.1

38. Enoyl-[acyl-carrier-protein] reductase (NADPH) (n-C10:0) (EAR100y), EC 2.3.1.86
   H+ + NADPH + Trans-Dec-2-enoyl-[acyl-carrier protein] => Decanoyl-ACP (n-C10:0ACP) + NADP+  (cytosol)
   Genes: WP_076379044.1

39. Trans-2-decenoyl-ACP isomerase (T2DECAI)
   Trans-Dec-2-enoyl-[acyl-carrier protein] <=> Cis-dec-3-enoyl-[acyl-carrier protein] (n-C10:1)  (cytosol)

40. 3-oxoacyl-[acyl-carrier-protein] synthase (n-C12:1) (3OAS121), EC 2.3.1.41
   Cis-dec-3-enoyl-[acyl-carrier protein] (n-C10:1) + H+ + Malonyl-[acyl-carrier protein] => 3-oxo-cis-dodec-5-enoyl-[acyl-carrier protein] + Acyl carrier protein + CO2  (cytosol)
   Genes: WP_076373867.1 or WP_076373912.1

41. 3-oxoacyl-[acyl-carrier-protein] reductase (n-C12:1) (3OAR121), EC 1.1.1.100
   3-oxo-cis-dodec-5-enoyl-[acyl-carrier protein] + H+ + NADPH => (R)-3-hydroxy-cis-dodec-5-enoyl-[acyl-carrier protein] + NADP+  (cytosol)
   Genes: WP_076373761.1 or WP_076373905.1 or WP_076378063.1

42. 3-hydroxyacyl-[acyl-carrier-protein] dehydratase (n-C12:1) (3HAD121), EC 4.2.1.61
   (R)-3-hydroxy-cis-dodec-5-enoyl-[acyl-carrier protein] => H2O + Trans-3-cis-5-dodecenoyl-[acyl-carrier protein]  (cytosol)

43. Enoyl-[acyl-carrier-protein] reductase (NADH) (n-C12:1) (EAR121x), EC 1.3.1.9
   H+ + NADH + Trans-3-cis-5-dodecenoyl-[acyl-carrier protein] => Cis-dodec-5-enoyl-[acyl-carrier protein] (n-C12:1) + NAD+  (cytosol)
   Genes: WP_076379044.1

44. 3-oxoacyl-[acyl-carrier-protein] synthase (n-C14:1) (3OAS141), EC 2.3.1.41
   Cis-dodec-5-enoyl-[acyl-carrier protein] (n-C12:1) + H+ + Malonyl-[acyl-carrier protein] => 3-oxo-cis-myristol-7-eoyl-[acyl-carrier protein] + Acyl carrier protein + CO2  (cytosol)
   Genes: WP_076373867.1 or WP_076373912.1

45. 3-oxoacyl-[acyl-carrier-protein] reductase (n-C14:1) (3OAR141), EC 1.1.1.100
   3-oxo-cis-myristol-7-eoyl-[acyl-carrier protein] + H+ + NADPH => (R)-3-hydroxy-cis-myristol-7-eoyl-[acyl-carrier protein] + NADP+  (cytosol)
   Genes: WP_076373761.1 or WP_076373905.1 or WP_076378063.1

46. 3-hydroxyacyl-[acyl-carrier-protein] dehydratase (n-C14:1) (3HAD141), EC 4.2.1.61
   (R)-3-hydroxy-cis-myristol-7-eoyl-[acyl-carrier protein] => H2O + Trans-3-cis-7-myristoleoyl-[acyl-carrier protein]  (cytosol)

47. Enoyl-[acyl-carrier-protein] reductase (NADH) (n-C14:1) (EAR141x), EC 1.3.1.9
   H+ + NADH + Trans-3-cis-7-myristoleoyl-[acyl-carrier protein] => NAD+ + Cis-tetradec-7-enoyl-[acyl-carrier protein] (n-C14:1)  (cytosol)
   Genes: WP_076379044.1

48. 3-oxoacyl-[acyl-carrier-protein] synthase (n-C16:1) (3OAS161), EC 2.3.1.41
   H+ + Malonyl-[acyl-carrier protein] + Cis-tetradec-7-enoyl-[acyl-carrier protein] (n-C14:1) => 3-oxo-cis-palm-9-eoyl-[acyl-carrier protein] + Acyl carrier protein + CO2  (cytosol)
   Genes: WP_076373867.1 or WP_076373912.1

49. 3-oxoacyl-[acyl-carrier-protein] reductase (n-C16:1) (3OAR161), EC 1.1.1.100
   3-oxo-cis-palm-9-eoyl-[acyl-carrier protein] + H+ + NADPH => (R)-3-hydroxy-cis-palm-9-eoyl-[acyl-carrier protein] + NADP+  (cytosol)
   Genes: WP_076373761.1 or WP_076373905.1 or WP_076378063.1

50. 3-hydroxyacyl-[acyl-carrier-protein] dehydratase (n-C16:1) (3HAD161), EC 4.2.1.61
   (R)-3-hydroxy-cis-palm-9-eoyl-[acyl-carrier protein] => H2O + Trans-3-cis-9-palmitoleoyl-[acyl-carrier protein]  (cytosol)

51. Enoyl-[acyl-carrier-protein] reductase (NADH) (n-C16:1) (EAR161x), EC 1.3.1.9
   H+ + NADH + Trans-3-cis-9-palmitoleoyl-[acyl-carrier protein] => Cis-hexadec-9-enoyl-[acyl-carrier protein] (n-C16:1) + NAD+  (cytosol)
   Genes: WP_076379044.1

52. 3-oxoacyl-[acyl-carrier-protein] synthase (n-C18:1) (3OAS181), EC 2.3.1.179
   H+ + Cis-hexadec-9-enoyl-[acyl-carrier protein] (n-C16:1) + Malonyl-[acyl-carrier protein] => 3-oxo-cis-vacc-11-enoyl-[acyl-carrier protein] + Acyl carrier protein + CO2  (cytosol)
   Genes: WP_076373867.1 or WP_076373912.1

53. 3-oxoacyl-[acyl-carrier-protein] reductase (n-C18:1) (3OAR181), EC 1.1.1.100
   3-oxo-cis-vacc-11-enoyl-[acyl-carrier protein] + H+ + NADPH => (R)-3-hydroxy-cis-vacc-11-enoyl-[acyl-carrier protein] + NADP+  (cytosol)
   Genes: WP_076373761.1 or WP_076373905.1 or WP_076378063.1

54. 3-hydroxyacyl-[acyl-carrier-protein] dehydratase (n-C18:1) (3HAD181), EC 4.2.1.61
   (R)-3-hydroxy-cis-vacc-11-enoyl-[acyl-carrier protein] => H2O + Trans-3-cis-11-vacceoyl-[acyl-carrier protein]  (cytosol)

55. Enoyl-[acyl-carrier-protein] reductase (NADH) (n-C18:1) (EAR181x), EC 1.3.1.9
   H+ + NADH + Trans-3-cis-11-vacceoyl-[acyl-carrier protein] => NAD+ + Cis-octadec-11-enoyl-[acyl-carrier protein] (n-C18:1)  (cytosol)
   Genes: WP_076379044.1

56. Enoyl-[acyl-carrier-protein] reductase (NADPH) (n-C18:1) (EAR181y), EC 1.3.1.10
   H+ + NADPH + Trans-3-cis-11-vacceoyl-[acyl-carrier protein] => NADP+ + Cis-octadec-11-enoyl-[acyl-carrier protein] (n-C18:1)  (cytosol)
   Genes: WP_076379044.1

57. Enoyl-[acyl-carrier-protein] reductase (NADPH) (n-C16:1) (EAR161y), EC 1.3.1.10
   H+ + NADPH + Trans-3-cis-9-palmitoleoyl-[acyl-carrier protein] => Cis-hexadec-9-enoyl-[acyl-carrier protein] (n-C16:1) + NADP+  (cytosol)
   Genes: WP_076379044.1

58. Enoyl-[acyl-carrier-protein] reductase (NADPH) (n-C14:1) (EAR141y), EC 1.3.1.10
   H+ + NADPH + Trans-3-cis-7-myristoleoyl-[acyl-carrier protein] => NADP+ + Cis-tetradec-7-enoyl-[acyl-carrier protein] (n-C14:1)  (cytosol)
   Genes: WP_076379044.1

59. Enoyl-[acyl-carrier-protein] reductase (NADPH) (n-C12:1) (EAR121y), EC 1.3.1.10
   H+ + NADPH + Trans-3-cis-5-dodecenoyl-[acyl-carrier protein] => Cis-dodec-5-enoyl-[acyl-carrier protein] (n-C12:1) + NADP+  (cytosol)
   Genes: WP_076379044.1

60. Enoyl-[acyl-carrier-protein] reductase (NADPH) (n-C8:0) (EAR80y), EC 2.3.1.86
   H+ + NADPH + Trans-Oct-2-enoyl-[acyl-carrier protein] => NADP+ + Octanoyl-ACP (n-C8:0ACP)  (cytosol)
   Genes: WP_076379044.1

61. Enoyl-[acyl-carrier-protein] reductase (NADPH) (n-C6:0) (EAR60y), EC 2.3.1.86
   H+ + NADPH + Trans-Hex-2-enoyl-[acyl-carrier protein] => Hexanoyl-ACP (n-C6:0ACP) + NADP+  (cytosol)
   Genes: WP_076379044.1

62. Enoyl-[acyl-carrier-protein] reductase (NADPH) (n-C4:0) (EAR40y), EC 2.3.1.86
   But-2-enoyl-[acyl-carrier protein] + H+ + NADPH => Butyryl-ACP (n-C4:0ACP) + NADP+  (cytosol)
   Genes: WP_076379044.1

63. D-alanine-D-alanine ligase (reversible) (ALAALAr), EC 6.3.2.4
   2 D-Alanine + ATP <=> ADP + D-Alanyl-D-alanine + H+ + Phosphate  (cytosol)
   Genes: WP_076379114.1

64. UDP-N-acetylmuramoyl-L-alanyl-D-glutamyl-meso-2,6-diaminopimeloyl-D-alanyl-D-alanine synthetase (UGMDDS), EC 6.3.2.10
   D-Alanyl-D-alanine + ATP + UDP-N-acetylmuramoyl-L-alanyl-D-gamma-glutamyl-meso-2,6-diaminopimelate => ADP + H+ + Phosphate + UDP-N-acetylmuramoyl-L-alanyl-D-glutamyl-meso-2,6-diaminopimeloyl-D-alanyl-D-alanine  (cytosol)
   Genes: WP_076376594.1

65. Phospho-N-acetylmuramoyl-pentapeptide-transferase (meso-2,6-diaminopimelate) (PAPPT3), EC 2.7.8.13
   Undecaprenyl phosphate + UDP-N-acetylmuramoyl-L-alanyl-D-glutamyl-meso-2,6-diaminopimeloyl-D-alanyl-D-alanine => Undecaprenyl-diphospho-N-acetylmuramoyl-L-alanyl-D-glutamyl-meso-2,6-diaminopimeloyl-D-alanyl-D-alanine + UMP  (cytosol)
   Genes: WP_076374766.1

66. UDP-N-acetylglucosamine-N-acetylmuramyl-(pentapeptide)pyrophosphoryl-undecaprenol N-acetylglucosamine transferase (UAGPT3), EC 2.4.1.227
   UDP-N-acetyl-D-glucosamine + Undecaprenyl-diphospho-N-acetylmuramoyl-L-alanyl-D-glutamyl-meso-2,6-diaminopimeloyl-D-alanyl-D-alanine => H+ + Undecaprenyl-diphospho-N-acetylmuramoyl-(N-acetylglucosamine)-L-ala-D-glu-meso-2,6-diaminopimeloyl-D-ala-D-ala + UDP  (cytosol)
   Genes: WP_076374770.1

67. Ethanolamine ammonia-lyase (ETHAAL), EC 4.3.1.7
   Ethanolamine => Acetaldehyde + Ammonium  (cytosol)
   Genes: WP_076373266.1 and WP_076373268.1

68. Fatty-acid-CoA thioesterase (decanoate) (FACOAE100), EC 3.1.2.2
   Decanoyl-CoA (n-C10:0CoA) + H2O => CoA + Decanoate (n-C10:0) + H+  (cytosol)

69. Fatty-acid-CoA thioesterase (hexadecanoate) (FACOAE160), EC 3.1.2.22
   H2O + Palmitoyl-CoA (n-C16:0CoA) => CoA + H+ + Hexadecanoate (n-C16:0)  (cytosol)
   Genes: WP_076377191.1

70. Fatty-acid-CoA ligase (dodecanoate transport via vectoral Co-A coupling) (FACOAL120t2pp)
   ATP [cytosol] + CoA [cytosol] + Dodecanoate (n-C12:0) [periplasm] + H+ [periplasm] => AMP [cytosol] + Dodecanoyl-CoA (n-C12:0CoA) [cytosol] + H+ [cytosol] + Diphosphate [cytosol]

71. Fatty-acid-CoA ligase (tetradecanoate transport via vectoral Co-A coupling) (FACOAL140t2pp)
   ATP [cytosol] + CoA [cytosol] + H+ [periplasm] + Tetradecanoate (n-C14:0) [periplasm] => AMP [cytosol] + H+ [cytosol] + Diphosphate [cytosol] + Tetradecanoyl-CoA (n-C14:0CoA) [cytosol]

72. Fatty-acid-CoA thioesterase (tetradecanoate) (FACOAE140), EC 3.1.2.2
   H2O + Tetradecanoyl-CoA (n-C14:0CoA) => CoA + H+ + Tetradecanoate (n-C14:0)  (cytosol)
   Genes: WP_076377191.1

73. Fatty-acid-CoA ligase (tetradecenoate transport via vectoral Co-A coupling) (FACOAL141t2pp)
   ATP [cytosol] + CoA [cytosol] + H+ [periplasm] + Tetradecenoate (n-C14:1) [periplasm] => AMP [cytosol] + H+ [cytosol] + Diphosphate [cytosol] + Tetradecenoyl-CoA (n-C14:1CoA) [cytosol]

74. Fatty-acid-CoA ligase (hexadecenoate transport via vectoral Co-A coupling) (FACOAL161t2pp)
   ATP [cytosol] + CoA [cytosol] + H+ [periplasm] + Hexadecenoate (n-C16:1) [periplasm] => AMP [cytosol] + H+ [cytosol] + Hexadecenoyl-CoA (n-C16:1CoA) [cytosol] + Diphosphate [cytosol]

75. Fatty-acid-CoA ligase (octadecanoate transport via vectoral Co-A coupling) (FACOAL180t2pp)
   ATP [cytosol] + CoA [cytosol] + H+ [periplasm] + Octadecanoate (n-C18:0) [periplasm] => AMP [cytosol] + H+ [cytosol] + Diphosphate [cytosol] + Stearoyl-CoA (n-C18:0CoA) [cytosol]

76. Fatty-acid-CoA ligase (octadecenoate transport via vectoral Co-A coupling) (FACOAL181t2pp)
   ATP [cytosol] + CoA [cytosol] + H+ [periplasm] + Octadecenoate (n-C18:1) [periplasm] => AMP [cytosol] + H+ [cytosol] + Octadecenoyl-CoA (n-C18:1CoA) [cytosol] + Diphosphate [cytosol]

77. Glucosamine-1-phosphate N-acetyltransferase (G1PACT), EC 2.3.1.157
   Acetyl-CoA + D-Glucosamine 1-phosphate => N-Acetyl-D-glucosamine 1-phosphate + CoA + H+  (cytosol)
   Genes: WP_076378179.1

78. UDP-N-acetylglucosamine diphosphorylase (UAGDP), EC 2.7.7.23
   N-Acetyl-D-glucosamine 1-phosphate + H+ + UTP => Diphosphate + UDP-N-acetyl-D-glucosamine  (cytosol)
   Genes: WP_076378179.1

79. UDP-N-acetylglucosamine 1-carboxyvinyltransferase (UAGCVT), EC 2.5.1.7
   Phosphoenolpyruvate + UDP-N-acetyl-D-glucosamine => Phosphate + UDP-N-acetyl-3-O-(1-carboxyvinyl)-D-glucosamine  (cytosol)
   Genes: WP_076374327.1

80. UDP-N-acetylenolpyruvoylglucosamine reductase (UAPGR), EC 1.3.1.98
   H+ + NADPH + UDP-N-acetyl-3-O-(1-carboxyvinyl)-D-glucosamine => NADP+ + UDP-N-acetylmuramate  (cytosol)
   Genes: WP_076376154.1

81. UDP-N-acetylmuramoyl-L-alanine synthetase (UAMAS), EC 6.3.2.8
   L-Alanine + ATP + UDP-N-acetylmuramate => ADP + H+ + Phosphate + UDP-N-acetylmuramoyl-L-alanine  (cytosol)
   Genes: WP_076374772.1

82. UDP-N-acetylmuramoyl-L-alanyl-D-glutamate synthetase (UAMAGS), EC 6.3.2.9
   ATP + D-Glutamate + UDP-N-acetylmuramoyl-L-alanine => ADP + H+ + Phosphate + UDP-N-acetylmuramoyl-L-alanyl-D-glutamate  (cytosol)
   Genes: WP_076374768.1

83. UDP-N-acetylmuramoyl-L-alanyl-D-glutamyl-meso-2,6-diaminopimelate synthetase (UAAGDS), EC 6.3.2.13
   Meso-2,6-Diaminoheptanedioate + ATP + UDP-N-acetylmuramoyl-L-alanyl-D-glutamate => ADP + H+ + Phosphate + UDP-N-acetylmuramoyl-L-alanyl-D-gamma-glutamyl-meso-2,6-diaminopimelate  (cytosol)
   Genes: WP_076374762.1

84. Alpha-D-glucose cytidylyltransferase (G1PCTYT), EC 2.7.7.33
   CTP + D-Glucose 1-phosphate + H+ <=> Diphosphate + CDP-glucose  (cytosol)
   Genes: WP_076374914.1

85. CDP glucose 4 6 dehydratase (CDPGLC46DH), EC 4.2.1.45
   CDP-glucose => H2O + CDP-4-dehydro-6-deoxy-D-glucose  (cytosol)

86. CDP 4 dehydro 6 deoxyglucose reductase (CDP4D6DGLCRx)
   H+ + NADH + CDP-4-dehydro-6-deoxy-D-glucose => H2O + NAD+ + CDP-4-dehydro-3-6-dideoxy-D-glucose  (cytosol)

87. CDP abequose synthase (CDPABEQS)
   H+ + NADH + CDP-4-dehydro-3-6-dideoxy-D-glucose => NAD+ + CDP-abequose  (cytosol)

88. Abequosyl transferase (UDCPAT)
   CDP-abequose + Undecaprenyl diphosphate galactose-rhamnose-mannose => CDP + H+ + Undecaprenyl diphosphate galactose-rhamnose-mannose-abequose  (cytosol)

89. O-antigen Acetyl-Transferase (OACT)
   Acetyl-CoA + Undecaprenyl diphosphate galactose-rhamnose-mannose-abequose => CoA + Undecaprenyl diphosphate galactose-rhamnose-mannose-abequose-acetyl  (cytosol)

90. Glucose-1-phosphate thymidylyltransferase (G1PTT), EC 2.7.7.24
   DTTP + D-Glucose 1-phosphate + H+ => DTDPglucose + Diphosphate  (cytosol)
   Genes: WP_076374260.1 or WP_076374914.1

91. DTDPglucose 4,6-dehydratase (TDPGDH), EC 4.2.1.46
   DTDPglucose => DTDP-4-dehydro-6-deoxy-D-glucose + H2O  (cytosol)
   Genes: WP_076370734.1 or WP_076371811.1 or WP_076374918.1 or WP_084192242.1 or WP_084192251.1

92. DTDP-4-dehydrorhamnose 3,5-epimerase (TDPDRE), EC 5.1.3.13
   DTDP-4-dehydro-6-deoxy-D-glucose => DTDP-4-dehydro-6-deoxy-L-mannose  (cytosol)
   Genes: WP_076379144.1

93. DTDP-4-dehydrorhamnose reductase (TDPDRR), EC 1.1.1.133
   DTDP-4-dehydro-6-deoxy-L-mannose + H+ + NADPH => DTDP-L-rhamnose + NADP+  (cytosol)
   Genes: WP_076379146.1

94. Rhamnosyl transferase (UDCPRT)
   DTDP-L-rhamnose + Undecaprenyl diphosphate galactose => DTDP + H+ + Undecaprenyl diphosphate galactose-rhamnose  (cytosol)

95. Mannosyl transferase (UDCPMT)
   GDP-D-mannose + Undecaprenyl diphosphate galactose-rhamnose => GDP + H+ + Undecaprenyl diphosphate galactose-rhamnose-mannose  (cytosol)

96. Glutamine-fructose-6-phosphate transaminase (GF6PTA), EC 2.6.1.16
   D-Fructose 6-phosphate + L-Glutamine => D-Glucosamine 6-phosphate + L-Glutamate  (cytosol)
   Genes: WP_076378469.1

97. Phosphoglucosamine mutase (PGAMT), EC 5.4.2.10
   D-Glucosamine 1-phosphate <=> D-Glucosamine 6-phosphate  (cytosol)

98. Glutamate racemase (GLUR), EC 5.1.1.3
   D-Glutamate <=> L-Glutamate  (cytosol)
   Genes: WP_076374196.1

99. Myo-inositol 1-phosphatase (MI1PP), EC 3.1.3.25
   H2O + 1D-myo-Inositol 1-phosphate => Myo-Inositol + Phosphate  (cytosol)
   Genes: WP_076370205.1

100. Undecaprenyl-diphosphatase (UDCPDP)
   H2O + Undecaprenyl diphosphate => H+ + Phosphate + Undecaprenyl phosphate  (cytosol)
   Genes: WP_076375930.1

101. Undecaprenol-phosphate galactosephosphotransferase (UDCPGT)
   2 H+ + Undecaprenyl phosphate + UDPgalactose => UMP + Undecaprenyl diphosphate galactose  (cytosol)

102. Undecaprenyl phosphate 4-amino-4-deoxy L-arabinose synthase (UPLA4NT)
   Undecaprenyl phosphate + Uridine 5''-diphospho-{beta}-4-deoxy-4-amino-L-arabinose => Undecaprenyl phosphate-4-amino-4-deoxy-L-arabinose + UDP  (cytosol)
   Genes: WP_076370493.1

103. Undecaprenyl-diphosphatase (periplasm) (UDCPDPex)
   H2O + Undecaprenyl diphosphate => H+ + Phosphate + Undecaprenyl phosphate  (extracellular space)
   Genes: WP_076375930.1

104. UDPglucose 6-dehydrogenase (UDPGD), EC 1.1.1.22
   H2O + 2 NAD+ + UDPglucose => 3 H+ + 2 NADH + UDP-D-glucuronate  (cytosol)
   Genes: WP_076379142.1

105. GDP-mannose phyrophosphatase (GDPMNP), EC 3.6.1.21
   GDP-D-mannose + H2O => GMP + 2 H+ + D-Mannose 1-phosphate  (cytosol)
   Genes: WP_076378203.1

106. Mannose-1-phosphate guanylyltransferase (GDP) (MAN1PT2), EC 2.7.7.22
   GDP + H+ + D-Mannose 1-phosphate => GDP-D-mannose + Phosphate  (cytosol)
   Genes: WP_076373170.1